Tricarboxylic acid cycle in Mycobacterium tuberculosis H37Rv

Class: Carbohydrate metabolism. Proteins placed by automatic annotation (unreviewed entries).

Sub-pathway: fumarate from succinate (eukaryal route)
Step 1 of 1: succinate dehydrogenase (EC 1.3.5.1). Genes: sdhA (Rv3318, O53370)
  a quinone + succinate = fumarate + a quinol [RHEA:40523]
